Organism: Phoenix dactylifera

Inferred computationally, by protein orthology, from the curated rice pathway; names of forms and residue numbers follow that pathway's proteins.

Steps in order:

Step 1: Adenosylmethionine decarboxylase
AdoMet → CO2 + dc-AdoMet
Compartment: cytosol
Enzyme or catalyst: Homologues of adenosinemethionine decarboxylase (LOC_Os04g42090), adenosylmethionine decarboxylase activity (EC 4.1.1.50)
Where:
  AdoMet = S-adenosyl-L-methionine zwitterion
  dc-AdoMet = S-adenosylmethioninaminium
  Homologues of adenosinemethionine decarboxylase (LOC_Os04g42090) = any of PDK_30s1011411g005, PDK_30s934811g003, PDK_30s1116341g012
Followed by: step 2
Leads on, in another pathway, to: Spermidine synthase

Step 2: Spermine synthase
dc-AdoMet + SPM → 5'-methylthioadenosine + SPN
Compartment: cytosol
Enzyme or catalyst: Homologues of spermidine synthase (LOC_OS06G33710.1), spermine synthase activity (EC 2.5.1.22)
Where:
  SPM = spermidine(3+)
  5'-methylthioadenosine = 5'-S-methyl-5'-thioadenosine
  SPN = spermine(4+)
  Homologues of spermidine synthase (LOC_OS06G33710.1) = any of PDK_30s750781g003, PDK_30s793091g001, PDK_30s1059481g013

Genes (6): PDK_30s1011411g005, PDK_30s1059481g013, PDK_30s1116341g012, PDK_30s750781g003, PDK_30s793091g001, PDK_30s934811g003

Pathway: Spermine biosynthesis
Plant Reactome R-PDA-1119317; GO: spermine biosynthetic process (GO:0006597)

Part of: Amine and polyamine biosynthesis